Organism: Parasedimentitalea marina W43, genome GCF_004006175.1 (Alphaproteobacteria); 11 of 12 orthologous groups of one pathway present.

- MetL1, Aspartate kinase (COG0527; EC 2.7.2.4): EBB79_RS14695 (WP_127749584.1, 412 aa)
- Asd, Aspartate-semialdehyde dehydrogenase (COG0136; EC 1.2.1.11): EBB79_RS00415 (WP_127746944.1, 340 aa)
- DapA, 4-hydroxy-tetrahydrodipicolinate synthase (COG0329; EC 4.3.3.7): EBB79_RS18330 (WP_127750270.1, 290 aa), EBB79_RS21040 (WP_127750769.1, 303 aa)
- DapB, 4-hydroxy-tetrahydrodipicolinate reductase (COG0289; EC 1.17.1.8): EBB79_RS19030 (WP_127751065.1, 269 aa)
- DapD, Tetrahydrodipicolinate N-succinyltransferase (COG2171; EC 2.3.1.117): EBB79_RS21150 (WP_127750790.1, 275 aa)
- AbgB, N-acetyldiaminopimelate deacetylase (COG1473; EC 3.5.1.47): EBB79_RS06405 (WP_127748132.1, 388 aa), EBB79_RS06410 (WP_127748133.1, 388 aa), EBB79_RS09420 (WP_127748652.1, 387 aa), EBB79_RS20610 (WP_127750690.1, 382 aa), EBB79_RS23485 (WP_127751451.1, 390 aa)
- DapF, Diaminopimelate epimerase (COG0253; EC 5.1.1.7): EBB79_RS19710 (WP_127751071.1, 280 aa)
- LysA, Diaminopimelate decarboxylase (COG0019; EC 4.1.1.20): EBB79_RS02120 (WP_127747250.1, 421 aa), EBB79_RS11645 (WP_127749053.1, 391 aa), EBB79_RS13285 (WP_127749335.1, 394 aa)
- ARO8, 2-aminoadipate aminotransferase (COG1167; EC 2.6.1.39): EBB79_RS00915 (WP_127747037.1, 402 aa), EBB79_RS10740 (WP_127748890.1, 467 aa), EBB79_RS17315 (WP_202977624.1, 474 aa), EBB79_RS17375 (WP_127750096.1, 459 aa), EBB79_RS18285 (WP_127750262.1, 486 aa)
- LysX, LysW-2-aminoadipate ligase (COG0189; EC 6.3.2.43): EBB79_RS17495 (WP_127750124.1, 310 aa)
- Saccharopine reductase, EC 1.5.1.10 (COG1748): EBB79_RS05465 (WP_127747961.1, 555 aa), EBB79_RS11650 (WP_127749054.1, 403 aa), EBB79_RS18935 (WP_127750379.1, 380 aa)
Not found in this genome: Lys2b (COG3320)

Pathway or system: Lysine biosynthesis.
